Organism: Mus musculus (translated from human by orthology)

Regulation collected from pathway and interaction resources:
Asb9 (Ankyrin repeat and SOCS box protein 9) inhibits [this gene product] [BioGRID, DIP, HINT, HPRD, HuRI, IntAct, SIGNOR, SPIKE; PMID 25654263, 27396830, 20302626, 31253590, 32513959, 33268465, 33961781, 16189514, 19060904, 25416956, 32296183, 17148442]
Signalling regulators without a cited paper, each activates [this gene product]: Pth [Wang]
Esr1 (Estrogen receptor) induces transcription of [this gene product] [ExTRI, NTNU.Curated; PMID 10411295, 17272396]
Tp53 (Cellular tumor antigen p53) represses transcription of [this gene product] [ExTRI, NTNU.Curated; PMID 7969181]
Binding partners, no direction known: Ckm [HINT, HPRD, IntAct, SPIKE; PMID 33961781, 35271311, 9748661, 28514442, 16189514]; Serp2 [HPRD, SPIKE; PMID 16189514, 17145710]

Target: Ckb
Identifier: Q04447
Protein name: Creatine kinase B-type